Organism: Escherichia coli APEC O1
Category: Metabolite Pathway / Metabolic
Propagated by homology from SMP0002085

Description:
(S)-lactaldehyde is derived from degradation of L-fucose and rhamnose. (S)-lactaldehyde is converted to lactic acid by lactaldehyde dehydrogenase with NAD as cofactor. L-lactate dehydrogenase dehydrogenates lactic acid to pyruvic acid for the pathway of glycolysis and pyruvate dehydrogenase.

Proteins:
Lactaldehyde dehydrogenase; L-lactate dehydrogenase [cytochrome]; Pyruvate dehydrogenase

Genes in the diagram:
aldA, lldD

Compounds and other labels in the diagram:
(S)-lactaldehyde; Hydrogen Ion; L-Lactic acid; NAD; NADH; oxidized electron acceptor; Pyruvic acid; reduced electron acceptor; Rhamnose; Water

References:
PMID 1917845, PMID 9097039, PMID 9278503, PMID 8407843, PMID 8041620

Pathway: L-Lactaldehyde Degradation (Aerobic) (SMP0360199)